Organism: Aspergillus pseudotamarii. Proteins placed by automatic annotation (unreviewed entries).

Member: UDP-N-acetylglucosamine--dolichyl-phosphate N-acetylglucosaminephosphotransferase (EC 2.7.8.15). Genes: BDV38DRAFT_290118 (A0A5N6SCS8)
  a di-trans,poly-cis-dolichyl phosphate + UDP-N-acetyl-alpha-D-glucosamine = an N-acetyl-alpha-D-glucosaminyl-diphospho-di-trans,poly-cis-dolichol + UMP [RHEA:13289]
Member: dolichyldiphosphatase (EC 3.6.1.43). Genes: BDV38DRAFT_236068 (A0A5N6T7J4)
  a di-trans,poly-cis-dolichyl diphosphate + H2O = a di-trans,poly-cis-dolichyl phosphate + phosphate + H(+) [RHEA:14385]
Member: dolichyl-phosphate-mannose--protein mannosyltransferase (EC 2.4.1.109). Genes: BDV38DRAFT_280999 (A0A5N6T063)
  a di-trans,poly-cis-dolichyl beta-D-mannosyl phosphate + L-seryl-[protein] = 3-O-(alpha-D-mannosyl)-L-seryl-[protein] + a di-trans,poly-cis-dolichyl phosphate + H(+) [RHEA:17377]
  a di-trans,poly-cis-dolichyl beta-D-mannosyl phosphate + L-threonyl-[protein] = 3-O-(alpha-D-mannosyl)-L-threonyl-[protein] + a di-trans,poly-cis-dolichyl phosphate + H(+) [RHEA:53396]
Member: dolichyl-phosphate beta-D-mannosyltransferase (EC 2.4.1.83). Genes: BDV38DRAFT_284586 (A0A5N6SLX6)
  a di-trans,poly-cis-dolichyl phosphate + GDP-alpha-D-mannose = a di-trans,poly-cis-dolichyl beta-D-mannosyl phosphate + GDP [RHEA:21184]
Member: dolichyl-diphosphooligosaccharide--protein glycotransferase (EC 2.4.99.18). Genes: BDV38DRAFT_205126 (A0A5N6T565)
  a di-trans,poly-cis-dolichyl diphosphooligosaccharide + L-asparaginyl-[protein] = N(4)-(oligosaccharide-(1->4)-N-acetyl-beta-D-glucosaminyl-(1->4)-N-acetyl-beta-D-glucosaminyl)-L-asparaginyl-[protein] + a di-trans,poly-cis-dolichyl diphosphate + H(+) [RHEA:22980]
Member: GDP-Man:Man1GlcNAc2-PP-dolichol alpha-1,3-mannosyltransferase (EC 2.4.1.132); GDP-Man:Man2GlcNAc2-PP-dolichol alpha-1,6-mannosyltransferase (EC 2.4.1.257). Genes: BDV38DRAFT_241513 (A0A5N6SZ07)
  a beta-D-Man-(1->4)-beta-D-GlcNAc-(1->4)-alpha-D-GlcNAc-diphospho-di-trans,poly-cis-dolichol + GDP-alpha-D-mannose = an alpha-D-Man-(1->3)-beta-D-Man-(1->4)-beta-D-GlcNAc-(1->4)-alpha-D-GlcNAc-diphospho-di-trans,poly-cis-dolichol + GDP + H(+) [RHEA:29515]
  an alpha-D-Man-(1->3)-beta-D-Man-(1->4)-beta-D-GlcNAc-(1->4)-alpha-D-GlcNAc-diphospho-di-trans,poly-cis-dolichol + GDP-alpha-D-mannose = an alpha-D-Man-(1->3)-[alpha-D-Man-(1->6)]-beta-D-Man-(1->4)-beta-D-GlcNAc-(1->4)-alpha-D-GlcNAc-diphospho-di-trans,poly-cis-dolichol + GDP + H(+) [RHEA:29519]
Member: GDP-Man:Man3GlcNAc2-PP-dolichol alpha-1,2-mannosyltransferase (EC 2.4.1.131). Genes: BDV38DRAFT_268258 (A0A5N6T6M8)
  an alpha-D-Man-(1->3)-[alpha-D-Man-(1->6)]-beta-D-Man-(1->4)-beta-D-GlcNAc-(1->4)-alpha-D-GlcNAc-diphospho-di-trans,poly-cis-dolichol + 2 GDP-alpha-D-mannose = an alpha-D-Man-(1->2)-alpha-D-Man-(1->2)-alpha-D-Man-(1->3)-[alpha-D-Man-(1->6)]-beta-D-Man-(1->4)-beta-D-GlcNAc-(1->4)-alpha-D-GlcNAc-diphospho-di-trans,poly-cis-dolichol + 2 GDP + 2 H(+) [RHEA:29523]
Member: dolichyl-P-Man:Man5GlcNAc2-PP-dolichol alpha-1,3-mannosyltransferase (EC 2.4.1.258). Genes: BDV38DRAFT_288333 (A0A5N6SAS7)
  an alpha-D-Man-(1->2)-alpha-D-Man-(1->2)-alpha-D-Man-(1->3)-[alpha-D-Man-(1->6)]-beta-D-Man-(1->4)-beta-D-GlcNAc-(1->4)-alpha-D-GlcNAc-diphospho-di-trans,poly-cis-dolichol + a di-trans,poly-cis-dolichyl beta-D-mannosyl phosphate = an alpha-D-Man-(1->2)-alpha-D-Man-(1->2)-alpha-D-Man-(1->3)-[alpha-D-Man-(1->3)-alpha-D-Man-(1->6)]-beta-D-Man-(1->4)-beta-D-GlcNAc-(1->4)-alpha-D-GlcNAc-diphospho-di-trans,poly-cis-dolichol + a di-trans,poly-cis-dolichyl phosphate + H(+) [RHEA:29527]
Member: dolichyl-P-Man:Man7GlcNAc2-PP-dolichol alpha-1,6-mannosyltransferase (EC 2.4.1.260). Genes: BDV38DRAFT_286990 (A0A5N6SHB5)
  an alpha-D-Man-(1->2)-alpha-D-Man-(1->2)-alpha-D-Man-(1->3)-[alpha-D-Man-(1->2)-alpha-D-Man-(1->3)-alpha-D-Man-(1->6)]-beta-D-Man-(1->4)-beta-D-GlcNAc-(1->4)-alpha-D-GlcNAc-diphospho-di-trans,poly-cis-dolichol + a di-trans,poly-cis-dolichyl beta-D-mannosyl phosphate = an alpha-D-Man-(1->2)-alpha-D-Man-(1->2)-alpha-D-Man-(1->3)-[alpha-D-Man-(1->2)-alpha-D-Man-(1->3)-[alpha-D-Man-(1->6)]-alpha-D-Man-(1->6)]-beta-D-Man-(1->4)-beta-D-GlcNAc-(1->4)-alpha-D-GlcNAc-diphospho-di-trans,poly-cis-dolichol + a di-trans,poly-cis-dolichyl phosphate + H(+) [RHEA:29535]
Member: dolichyl-P-Glc:Glc2Man9GlcNAc2-PP-dolichol alpha-1,2-glucosyltransferase (EC 2.4.1.256). Genes: BDV38DRAFT_285220 (A0A5N6SMB2)
  an alpha-D-Glc-(1->3)-alpha-D-Glc-(1->3)-alpha-D-Man-(1->2)-alpha-D-Man-(1->2)-alpha-D-Man-(1->3)-[alpha-D-Man-(1->2)-alpha-D-Man-(1->3)-[alpha-D-Man-(1->2)-alpha-D-Man-(1->6)]-alpha-D-Man-(1->6)]-beta-D-Man-(1->4)-beta-D-GlcNAc-(1->4)-alpha-D-GlcNAc-diphospho-di-trans,poly-cis-dolichol + a di-trans,poly-cis-dolichyl beta-D-glucosyl phosphate = a alpha-D-Glc-(1->2)-alpha-D-Glc-(1->3)-alpha-D-Glc-(1->3)-alpha-D-Man-(1->2)-alpha-D-Man-(1->2)-alpha-D-Man-(1->3)-[alpha-D-Man-(1->2)-alpha-D-Man-(1->3)-[alpha-D-Man-(1->2)-alpha-D-Man-(1->6)]-alpha-D-Man-(1->6)]-beta-D-Man-(1->4)-beta-D-GlcNAc-(1->4)-alpha-D-GlcNAc-diphospho-di-trans,poly-cis-dolichol + a di-trans,poly-cis-dolichyl phosphate + H(+) [RHEA:29543]
Member: dolichyl-P-Glc:Glc1Man9GlcNAc2-PP-dolichol alpha-1,3-glucosyltransferase (EC 2.4.1.265). Genes: BDV38DRAFT_273585 (A0A5N6SM09)
  an alpha-D-Glc-(1->3)-alpha-D-Man-(1->2)-alpha-D-Man-(1->2)-alpha-D-Man-(1->3)-[alpha-D-Man-(1->2)-alpha-D-Man-(1->3)-[alpha-D-Man-(1->2)-alpha-D-Man-(1->6)]-alpha-D-Man-(1->6)]-beta-D-Man-(1->4)-beta-D-GlcNAc-(1->4)-alpha-D-GlcNAc-diphospho-di-trans,poly-cis-dolichol + a di-trans,poly-cis-dolichyl beta-D-glucosyl phosphate = an alpha-D-Glc-(1->3)-alpha-D-Glc-(1->3)-alpha-D-Man-(1->2)-alpha-D-Man-(1->2)-alpha-D-Man-(1->3)-[alpha-D-Man-(1->2)-alpha-D-Man-(1->3)-[alpha-D-Man-(1->2)-alpha-D-Man-(1->6)]-alpha-D-Man-(1->6)]-beta-D-Man-(1->4)-beta-D-GlcNAc-(1->4)-alpha-D-GlcNAc-diphospho-di-trans,poly-cis-dolichol + a di-trans,poly-cis-dolichyl phosphate + H(+) [RHEA:31307]
Member: ditrans,polycis-polyprenyl diphosphate synthase [(2E,6E)-farnesyl diphosphate specific] (EC 2.5.1.87). Genes: BDV38DRAFT_285267 (A0A5N6SKG2), BDV38DRAFT_233913 (A0A5N6T8Q2)
  n isopentenyl diphosphate + (2E,6E)-farnesyl diphosphate = a di-trans,poly-cis-polyprenyl diphosphate + n diphosphate [RHEA:53008]
Member: dolichyl-phosphate-mannose--protein mannosyltransferase (EC 2.4.1.109). Genes: BDV38DRAFT_286267 (A0A5N6SJZ0), BDV38DRAFT_284289 (A0A5N6SQ59)
  a di-trans,poly-cis-dolichyl beta-D-mannosyl phosphate + L-threonyl-[protein] = 3-O-(alpha-D-mannosyl)-L-threonyl-[protein] + a di-trans,poly-cis-dolichyl phosphate + H(+) [RHEA:53396]
  a di-trans,poly-cis-dolichyl beta-D-mannosyl phosphate + L-seryl-[protein] = 3-O-(alpha-D-mannosyl)-L-seryl-[protein] + a di-trans,poly-cis-dolichyl phosphate + H(+) [RHEA:17377]
Member: mannosyl-oligosaccharide 1,2-alpha-mannosidase (EC 3.2.1.113). Genes: BDV38DRAFT_296522 (A0A5N6SG79), BDV38DRAFT_76566 (A0A5N6SVU5)
  N(4)-(alpha-D-Man-(1->2)-alpha-D-Man-(1->2)-alpha-D-Man-(1->3)-[alpha-D-Man-(1->2)-alpha-D-Man-(1->3)-[alpha-D-Man-(1->2)-alpha-D-Man-(1->6)]-alpha-D-Man-(1->6)]-beta-D-Man-(1->4)-beta-D-GlcNAc-(1->4)-beta-D-GlcNAc)-L-asparaginyl-[protein] (N-glucan mannose isomer 9A1,2,3B1,2,3) + 4 H2O = N(4)-(alpha-D-Man-(1->3)-[alpha-D-Man-(1->3)-[alpha-D-Man-(1->6)]-alpha-D-Man-(1->6)]-beta-D-Man-(1->4)-beta-D-GlcNAc-(1->4)-beta-D-GlcNAc)-L-asparaginyl-[protein] (N-glucan mannose isomer 5A1,2) + 4 beta-D-mannose [RHEA:56008]
  N(4)-(alpha-D-Man-(1->2)-alpha-D-Man-(1->2)-alpha-D-Man-(1->3)-[alpha-D-Man-(1->3)-[alpha-D-Man-(1->2)-alpha-D-Man-(1->6)]-alpha-D-Man-(1->6)]-beta-D-Man-(1->4)-beta-D-GlcNAc-(1->4)-beta-D-GlcNAc)-L-asparaginyl-[protein] (N-glucan mannose isomer 8A1,2,3B1,3) + 3 H2O = N(4)-(alpha-D-Man-(1->3)-[alpha-D-Man-(1->3)-[alpha-D-Man-(1->6)]-alpha-D-Man-(1->6)]-beta-D-Man-(1->4)-beta-D-GlcNAc-(1->4)-beta-D-GlcNAc)-L-asparaginyl-[protein] (N-glucan mannose isomer 5A1,2) + 3 beta-D-mannose [RHEA:56028]
Member: mannosyl-oligosaccharide 1,2-alpha-mannosidase (EC 3.2.1.113). Genes: BDV38DRAFT_245555 (A0A5N6SXL2)
  N(4)-(alpha-D-Man-(1->2)-alpha-D-Man-(1->2)-alpha-D-Man-(1->3)-[alpha-D-Man-(1->3)-[alpha-D-Man-(1->2)-alpha-D-Man-(1->6)]-alpha-D-Man-(1->6)]-beta-D-Man-(1->4)-beta-D-GlcNAc-(1->4)-beta-D-GlcNAc)-L-asparaginyl-[protein] (N-glucan mannose isomer 8A1,2,3B1,3) + 3 H2O = N(4)-(alpha-D-Man-(1->3)-[alpha-D-Man-(1->3)-[alpha-D-Man-(1->6)]-alpha-D-Man-(1->6)]-beta-D-Man-(1->4)-beta-D-GlcNAc-(1->4)-beta-D-GlcNAc)-L-asparaginyl-[protein] (N-glucan mannose isomer 5A1,2) + 3 beta-D-mannose [RHEA:56028]
  N(4)-(alpha-D-Man-(1->2)-alpha-D-Man-(1->2)-alpha-D-Man-(1->3)-[alpha-D-Man-(1->2)-alpha-D-Man-(1->3)-[alpha-D-Man-(1->2)-alpha-D-Man-(1->6)]-alpha-D-Man-(1->6)]-beta-D-Man-(1->4)-beta-D-GlcNAc-(1->4)-beta-D-GlcNAc)-L-asparaginyl-[protein] (N-glucan mannose isomer 9A1,2,3B1,2,3) + 4 H2O = N(4)-(alpha-D-Man-(1->3)-[alpha-D-Man-(1->3)-[alpha-D-Man-(1->6)]-alpha-D-Man-(1->6)]-beta-D-Man-(1->4)-beta-D-GlcNAc-(1->4)-beta-D-GlcNAc)-L-asparaginyl-[protein] (N-glucan mannose isomer 5A1,2) + 4 beta-D-mannose [RHEA:56008]
Member: polyprenal reductase (EC 1.3.1.94). Genes: BDV38DRAFT_284681 (A0A5N6SPE9)
  a di-trans,poly-cis-dolichal + NADP(+) = a di-trans,poly-cis-polyprenal + NADPH + H(+) [RHEA:80727]
Other members. Genes: BDV38DRAFT_286519 (A0A5N6SGC1), BDV38DRAFT_256777 (A0A5N6SGW9), BDV38DRAFT_155827 (A0A5N6SIW5), BDV38DRAFT_256109 (A0A5N6SJL6), BDV38DRAFT_257117 (A0A5N6SLA5), BDV38DRAFT_155663 (A0A5N6SN50), BDV38DRAFT_248188 (A0A5N6SQV7), BDV38DRAFT_108558 (A0A5N6SSL1), BDV38DRAFT_283416 (A0A5N6ST15), BDV38DRAFT_279648 (A0A5N6T2Z5), BDV38DRAFT_233506 (A0A5N6TAN1), BDV38DRAFT_6949 (A0A5N6TCQ2)

Pathway: protein glycosylation (protein modification) in Aspergillus pseudotamarii.
